Organism: Aspergillus heteromorphus CBS 117.55. Proteins placed by automatic annotation (unreviewed entries).

Other members. Genes: BO70DRAFT_422593 (A0A317WK23), BO70DRAFT_360515 (A0A317WP03)

Pathway: biotin biosynthesis (cofactor biosynthesis) in Aspergillus heteromorphus CBS 117.55.
